acetaldehyde biosynthesis II

Organism: Capsella grandiflora
Source: CgrandifloraCyc enzyme list, placed on PMN pathways by enzyme name (computationally predicted pathway/genome database)

Reaction steps:
1. H+ + pyruvate => acetaldehyde + CO2 (EC 4.1.1.1; RXN-6161)
   enzyme: pyruvate decarboxylase, encoded by Cagra.1629s0068, Cagra.0844s0003, Cagra.4082s0013

Genes (3): Cagra.1629s0068, Cagra.0844s0003, Cagra.4082s0013

Identifier: PWY-6330
Synonyms: PDH-bypass; ligt-dark transition acetaldehyde biosynthesis
Pathway class: Acetaldehyde Biosynthesis; Phytoalexin Biosynthesis
Expected taxonomic range: Viridiplantae
Expected taxonomic range: Viridiplantae
References: PMID 19698964, 16666209, 16665586, 19538397

Summary (from the reference record of this pathway):
Acetaldehyde is one of the products that are released by plants into the atmosphere. This compound is reactive and of immense interest to atmospheric chemists, who are not able to account for large amounts of biogenic acetaldehyde [PMID 19538397]. Two models that explain the biosynthesis of acetaldehyde have been proposed. According to the model depicted here, which is related to light-dark transition, acetaldehyde is produced as a correction for imbalance in the cytosolic and mitochondrial pyruvate concentrations. This pathway premises on the hypothesis that the acetaldehyde is synthesized in the leaf itself by the action of tissue localized pyruvate decarboxylase, which is usually present in the leaf veins and petioles [PMID 19698964]. This pathway is similar to the (pyruvate dehydrogenase) PDH-bypass pathway for acetaldehyde that has been studied in the context of pollen development.
